XMP biosynthesis via de novo pathway in Peptoniphilus faecalis

Class: Purine metabolism. Proteins placed by automatic annotation (unreviewed entries).

Sub-pathway: XMP from IMP
Step 1 of 1: IMP dehydrogenase (EC 1.1.1.205). Genes: guaB (HKO22_01085, A0A848R531)
  IMP + NAD(+) + H2O = XMP + NADH + H(+) [RHEA:11708]
